Lipoprotein biosynthesis (diacylglyceryl transfer) in Paenibacillus rhizophilus

Class: Protein modification. Proteins placed by automatic annotation (unreviewed entries).

Member: phosphatidylglycerol--prolipoprotein diacylglyceryl transferase (EC 2.5.1.145). Genes: lgt (EH198_13645, A0A3N9P5U8)
  L-cysteinyl-[prolipoprotein] + a 1,2-diacyl-sn-glycero-3-phospho-(1'-sn-glycerol) = an S-1,2-diacyl-sn-glyceryl-L-cysteinyl-[prolipoprotein] + sn-glycerol 1-phosphate + H(+) [RHEA:56712]
